Organism: Vicia faba var. faba

Inferred computationally, by protein orthology, from the curated rice pathway; names of forms and residue numbers follow that pathway's proteins.

Steps:

Step 1. Binding of IPA1 and TBA1
Vfaba.Hedin2.R1.5g112280 → TB1:IPA1 (SPL14)
Location: nucleoplasm
Where:
  TB1:IPA1 (SPL14) = complex of Vfaba.Hedin2.R1.5g112280

Participating genes (1): Vfaba.Hedin2.R1.5g112280

Name of the pathway: Underwater shoot and internode elongation
Plant Reactome R-VFA-9030908; GO: response to water (GO:0009415)

Part of: Response to submergence